Organism: Tessaracoccus bendigoensis DSM 12906. Proteins placed by automatic annotation (unreviewed entries).

Member: thymidylate synthase (EC 2.1.1.45). Genes: thyA (SAMN02745244_01857, A0A1M6H1C1)
  dUMP + (6R)-5,10-methylene-5,6,7,8-tetrahydrofolate = 7,8-dihydrofolate + dTMP [RHEA:12104]

Pathway: dTTP biosynthesis (pyrimidine metabolism) in Tessaracoccus bendigoensis DSM 12906.
